Pathway: Novobiocin biosynthesis - Gracilibacillus caseinilyticus
KEGG pathway gcs00401
Organism: Gracilibacillus caseinilyticus (Prokaryotes > Bacteria > Bacilli > Gracilibacillus)
Genes are placed on KEGG's reference pathway by orthology. The organism may not use every step.
Class: Metabolism > Biosynthesis of other secondary metabolites

Reactions:
  L-Tyrosine <=> 3-(4-Hydroxyphenyl)pyruvate. L-Tyrosine + 2-Oxoglutarate <=> 3-(4-Hydroxyphenyl)pyruvate + L-Glutamate (R00734, EC 2.6.1.1, 2.6.1.9). Catalysed by aspartate aminotransferase: MUN88_16305; histidinol-phosphate aminotransferase: hisC (MUN88_16180).
  Prephenate => 3-(4-Hydroxyphenyl)pyruvate. Prephenate + NAD+ <=> 3-(4-Hydroxyphenyl)pyruvate + CO2 + NADH + H+ (R01728, EC 1.3.1.12). Catalysed by prephenate dehydrogenase: MUN88_16185.
